Taurine and hypotaurine metabolism - Virgibacillus halodenitrificans
KEGG pathway vhl00430
Organism: Virgibacillus halodenitrificans (Prokaryotes > Bacteria > Bacilli > Virgibacillus)
Genes are placed on KEGG's reference pathway by orthology. The organism may not use every step.
Class: Metabolism > Metabolism of other amino acids

Phosphate acetyltransferase-acetate kinase pathway, acetyl-CoA => acetate (module M00579, complete in this genome):
1) Acetyl-CoA <=> Acetyl phosphate. Acetyl-CoA + Orthophosphate <=> CoA + Acetyl phosphate (R00230, EC 2.3.1.8). Catalysed by phosphate acetyltransferase: BME96_17030.
2) Acetyl phosphate <=> Acetate. ATP + Acetate <=> ADP + Acetyl phosphate (R00315, EC 2.7.2.1). Catalysed by acetate kinase: BME96_07435.

Further reactions:
* Sulfoacetaldehyde => Acetyl phosphate + Sulfite. Sulfoacetaldehyde + Orthophosphate <=> Acetyl phosphate + Sulfite (R05651, EC 2.3.3.15). Catalysed by sulfoacetaldehyde acetyltransferase: BME96_14195, BME96_15330.
* L-Glutamate => 2-Oxoglutarate. L-Glutamate + NAD+ + H2O <=> 2-Oxoglutarate + Ammonia + NADH + H+ (R00243, EC 1.4.1.2). Catalysed by glutamate dehydrogenase: BME96_09610.
* Taurine => 5-L-Glutamyl-taurine. (5-L-Glutamyl)-peptide + Taurine <=> Peptide + 5-L-Glutamyl-taurine (R01687, EC 2.3.2.2). Catalysed by gamma-glutamyltranspeptidase / glutathione hydrolase: BME96_14610.
* Taurine + Pyruvate <=> Sulfoacetaldehyde + L-Alanine (R05652, EC 2.6.1.77). Catalysed by taurine-pyruvate aminotransferase: BME96_14205.
* L-Alanine <=> Pyruvate. L-Alanine + NAD+ + H2O <=> Pyruvate + Ammonia + NADH + H+ (R00396, EC 1.4.1.1). Catalysed by alanine dehydrogenase: BME96_02105, BME96_14210.

Modules complete in this genome:
* Phosphate acetyltransferase-acetate kinase pathway, acetyl-CoA => acetate (M00579)
